Organism: Pseudomyxococcus hansupus. Proteins placed by automatic annotation (unreviewed entries).

Member: 3-deoxy-8-phosphooctulonate synthase (EC 2.5.1.55). Genes: A176_005873 (A0A0H4WZU4)
  D-arabinose 5-phosphate + phosphoenolpyruvate + H2O = 3-deoxy-alpha-D-manno-2-octulosonate-8-phosphate + phosphate [RHEA:14053]

Pathway: lipopolysaccharide biosynthesis (bacterial outer membrane biogenesis) in Pseudomyxococcus hansupus.
